Clusters of the STRING functional association network
Organism: Leisingera aquaemixtae
Each line gives the genes, then the name.

lpxC, lpxA, CUI00696.1, lpxB, lpxD -> Lipid A metabolic process
lptB_5, rsmA, surA, lptD, lptG, LptF -> Permease LptG/LptF-related, and Gram-negative-bacterium-type cell outer membrane assembly
CUI00545.1, ligT, ybgC, exbB_2, exbD, CUI00550.1, tolB, pal, cpoB, tilS -> Mixed, incl. Periplasm, and PP-loop family
exbB_2, exbD, CUI00550.1, tolB, pal -> Mixed, incl. Energy transducer activity, and Protein import
ptsI, creB, phoR_1, hprK, RapZ, manX, ptsO, CUI00436.1, rnd_2, CUI01273.1, lptA, yvyD, ptsN -> Mixed, incl. Import across plasma membrane, and Lipopolysaccharide transport
hprK, RapZ, manX, ptsO, CUI00436.1 -> Import across plasma membrane, and Regulation of catabolic process
rnd_2, CUI01273.1, lptA, yvyD, ptsN -> Lipopolysaccharide transport, and Ribosomal small subunit binding
ypfD, ped, degP1_1, CUH98699.1, CUH98882.1, fabG_1, CUH98948.1, CUH98949.1, CUH99176.1, CUH99177.1, acuC, fabG_4, CUH99601.1, CUH99721.1, degP1_2, msbA, CUI00326.1, linC, CUI00991.1, CUI01080.1, CUI01090.1, CUI01316.1, rlmD, CUI01318.1, CUI01319.1, cca, CUI01321.1, hslO, CUI01323.1, hdaH, CUI01619.1, CUI01875.1 -> Mixed, incl. Type 1 protein exporter, and KR domain
ped, degP1_1, fabG_1, fabG_4, CUH99721.1, degP1_2, msbA, linC, CUI00991.1, CUI01090.1, CUI01316.1, rlmD, CUI01318.1, CUI01319.1, cca, CUI01321.1, hslO, CUI01323.1 -> Mixed, incl. Type 1 protein exporter, and KR domain
ped, degP1_1, fabG_1, fabG_4, CUH99721.1, degP1_2, msbA, linC, CUI00991.1, CUI01090.1 -> Mixed, incl. Peptidase S1C, Do, and Type 1 protein exporter
